EMBL GEMs Aliicoccus persicus IBRC M10081, a genome-scale metabolic model of Aliicoccus persicus IBRC M10081: subsystems with one or two reactions
The model file names no subsystems; reactions are grouped by the subsystem or pathway that their identifiers have in BiGG, VMH, KEGG or MetaCyc, so a group may be only a fragment of its pathway.

Transport, Outer Membrane
1. 3OXOADPt LPAREN ex RPAREN
   3-Oxoadipate [extracellular space] <=> 3-Oxoadipate [periplasm]
2. 4-hydroxyphenylacetate transport via diffusion (extracellular to periplasm)
   4-Hydroxyphenylacetate [extracellular space] <=> 4-Hydroxyphenylacetate [periplasm]

Propanoate metabolism
1. Acetyl-CoA synthase (propionate), EC 6.2.1.17
   ATP + CoA + Propionate (n-C3:0) => AMP + Propanoyl-CoA + Diphosphate  (cytosol)
   Genes: WP_091473846.1

Alternate Carbon, Butanediol Metabolism
1. Acetoin dehydrogenase
   CoA + NAD+ + R Acetoin => Acetaldehyde + Acetyl-CoA + H+ + NADH  (cytosol)
   Genes: WP_091473848.1 and WP_091473849.1 and WP_091473851.1

Nucleotides
1. Adenylate kinase (d form)
   DAMP + DATP <=> 2 DADP  (cytosol)
   Genes: WP_091474552.1

Glycerolipid metabolism
1. Alcohol dehydrogenase  glycerol  NADP, EC 1.1.1.72
   D-Glyceraldehyde + H+ + NADPH => Glycerol + NADP+  (cytosol)
   Genes: WP_091473377.1
2. Dihydroxyacetone kinase, EC 2.7.1.29
   ATP + Dihydroxyacetone => ADP + Dihydroxyacetone phosphate + H+  (cytosol)
   Genes: WP_091474809.1

1 2 Propanediol Catabolism
1. Alcohol dehydrogenase Propanal, EC 1.1.1.202
   H+ + NADH + Propanal <=> NAD+ + 1-Propanol  (cytosol)

Ubiquinone Biosynthesis
1. S-adenosylmethione:2-demthylmenaquinone methyltransferase (menaquinone 8)
   2-Demethylmenaquinone 8 + S-Adenosyl-L-methionine + H+ => S-Adenosyl-L-homocysteine + Menaquinol 8  (cytosol)

Sulfur metabolism
1. Adenosine 5'-phosphosulfate reductase;, EC 1.8.4.10
   Adenosine 5'-phosphosulfate + Reduced thioredoxin => AMP + 2 H+ + Sulfite + Oxidized thioredoxin  (cytosol)

Urea cycle/amino group metabolism
1. Arginase, EC 3.5.3.1
   L-Arginine + H2O => Ornithine + Urea  (cytosol)
   Genes: WP_091474627.1

Lipid & Cell Wall Metabolism
1. CDP-Diacylglycerol pyrophostatase (Saureus)
   H2O + 0.02 CDPdiacylglycerol (Saureus) => CMP + 2 H+ + 0.02 Phosphatidate (Saureus)  (cytosol)
2. CDP-Diacylglycerol synthetase (Saureus)
   CTP + H+ + 0.02 Phosphatidate (Saureus) <=> Diphosphate + 0.02 CDPdiacylglycerol (Saureus)  (cytosol)
   Genes: WP_091472959.1

Membrane bioenergetics
1. Menauinol oxidase  72 protons
   4 H+ [cytosol] + 0.5 O2 [cytosol] + Menaquinol 7 [cytosol] => H2O [cytosol] + 4 H+ [extracellular space] + Menaquinone 7 [cytosol]
2. FMN reductase  NADPH dependent
   FMN + H+ + NADPH => NADP+ + Flavin mononucleotide reduced  (cytosol)
   Genes: WP_091476688.1

Other Amino Acid Metabolism
1. D amino acid oxidase, EC 1.4.3.3
   D-Alanine + H2O + O2 => Hydrogen peroxide + Ammonium + Pyruvate  (cytosol)
   Genes: WP_091475883.1

Pyrimidine metabolism
1. DCMP deaminase, EC 3.5.4.12
   DCMP + H+ + H2O <=> DUMP + Ammonium  (cytosol)
   Genes: WP_091473566.1
2. Pyrimidine-nucleoside phosphorylase (cytosine), EC 2.4.2.2
   Cytosine + Alpha-D-Ribose 1-phosphate => Cytidine + Phosphate  (cytosol)
   Genes: WP_091476328.1

Lysine biosynthesis
1. Dihydrodipicolinate reductase (NADH) reversible, EC 1.3.1.26
   2,3-Dihydrodipicolinate + H+ + NADH <=> NAD+ + 2,3,4,5-Tetrahydrodipicolinate  (cytosol)

Folate biosynthesis
1. Dihydroneopterin aldolase
   Dihydroneopterin => Glycolaldehyde + 2 Amino 4 hydroxy 6 hydroxymethyl 7 8 dihydropteridine  (cytosol)
   Genes: WP_091475213.1 or WP_091475214.1
2. PABB, EC 2.6.1.85
   Chorismate + Ammonium => 4-amino-4-deoxychorismate + H2O  (cytosol)
   Genes: WP_091474727.1

Polyprenyl Metabolism
1. Decaprenyl synthase, EC 2.5.1.91
   Farnesyl diphosphate + 7 Isopentenyl diphosphate => 7 Diphosphate + All trans Decaprenyl diphosphate  (cytosol)
2. Undecaprenyl-diphosphate synthase
   Isopentenyl diphosphate + All trans Decaprenyl diphosphate => Diphosphate + Undecaprenyl diphosphate  (cytosol)
   Genes: WP_091472956.1

Phosphate and sulfur
1. FmnRD dependent monooxygenase  methanesulfonate
   Methanesulfonate + O2 + Flavin mononucleotide reduced => Formaldehyde + FMN + H+ + H2O + Sulfite  (cytosol)

Respiratory chain
1. FRDO, EC 1.18.1.2
   NADP+ + Reduced ferredoxin <=> H+ + NADPH + Oxidized ferredoxin  (cytosol)

Glycine, serine and threonine metabolism
1. Glycine-cleavage complex, EC 1.4.4.2
   Glycine + H+ + Lipoylprotein => CO2 + S Aminomethyldihydrolipoylprotein  (cytosol)
   Genes: WP_091473448.1 and WP_091473450.1

One carbon pool by folate
1. Glycine cleavage complex, EC 2.1.2.10
   5,6,7,8-Tetrahydrofolate + S Aminomethyldihydrolipoylprotein => 5,10-Methylenetetrahydrofolate + Ammonium + Dihydrolipolprotein  (cytosol)
   Genes: WP_091473452.1 and WP_091474857.1

Glutamate metabolism
1. Glutamine synthetase, EC 6.3.1.2
   ATP + L-Glutamate + Ammonium => ADP + L-Glutamine + H+ + Phosphate  (cytosol)
   Genes: WP_091474471.1
2. Glutamate dehydrogenase  NAD, EC 1.4.1.4
   L-Glutamate + H2O + NAD+ => 2-Oxoglutarate + H+ + NADH + Ammonium  (cytosol)
   Genes: WP_091474959.1

DGLU transport
1. D glutamate transport in via proton symport
   H+ [extracellular space] + D-Glutamate [extracellular space] => D-Glutamate [cytosol] + H+ [cytosol]

Glyoxylate Metabolism
1. Glycerate kinase, EC 2.7.1.31
   ATP + (R)-Glycerate => 3-Phospho-D-glycerate + ADP + H+  (cytosol)

Glyoxylate and dicarboxylate metabolism
1. Glycine oxidase, EC 1.4.3.19, 1.4.3.3
   Glycine + H2O + O2 => Glyoxylate + Hydrogen peroxide + Ammonium  (cytosol)
   Genes: WP_091475883.1
2. Serine-glyoxilate aminotransferase, EC 2.6.1.45
   Glyoxylate + L-Serine <=> Glycine + Hydroxypyruvate  (cytosol)

Calvin cycle/Pentose phosphate pathway
1. Glyoxalase I; Ni-dependent, EC 4.4.1.5
   (R)-S-Lactoylglutathione <=> Reduced glutathione + Methylglyoxal  (cytosol)

Tyrosine metabolism
1. 2-hydroxyhepta-2,4-diene-1,7-dioate isomerase
   2-Hydroxyhepta-2-4-dienedioate <=> 2-Oxohept-3-ene-1,7-dioate  (cytosol)
   Genes: WP_091474083.1 or WP_091474974.1

Central Metabolism
1. Isobutyryl-CoA mutase, EC 5.4.99.13
   Butanoyl-CoA <=> Isobutyryl-CoA  (cytosol)

Citrate cycle (TCA cycle)
1. Isocitrate dehydrogenase (NAD), EC 1.1.1.41
   Isocitrate + NAD+ <=> 2-Oxoglutarate + CO2 + NADH  (cytosol)

Lipids
1. B-ketoacyl synthetase (n-C14:0), EC 2.3.1.41
   Acetyl-CoA + 17 H+ + 6 Malonyl-CoA + 12 NADPH => 6 CO2 + 7 CoA + 5 H2O + 12 NADP+ + Tetradecanoate (n-C14:0)  (cytosol)
   Genes: WP_091475014.1 and WP_091475016.1

Fatty acid elongation
1. B-ketoacyl synthetase (palmitate, n-C16:0), EC 2.3.1.85
   Acetyl-CoA + 20 H+ + 7 Malonyl-CoA + 14 NADPH => 7 CO2 + 8 CoA + 6 H2O + Hexadecanoate (n-C16:0) + 14 NADP+  (cytosol)
   Genes: WP_091475014.1 and WP_091475016.1

Channel-type facilitator
1. Potassium transport out via proton antiport
   Potassium [cytosol] + H+ [extracellular space] => H+ [cytosol] + Potassium [extracellular space]
   Genes: WP_091474936.1 or WP_091474945.1 or WP_091474947.1 or WP_091474949.1

Murein Recycling
1. L-alanyl-gamma-L-glutamate peptidase, EC 3.4.13.18
   L-alanine-L-glutamate + H2O => L-Alanine + L-Glutamate  (cytosol)
   Genes: WP_091473392.1

Starch and sucrose metabolism
1. Alpha glucosidase, EC 3.2.1.20
   H2O + Maltose => 2 D-Glucose  (cytosol)
   Genes: WP_091474978.1 or WP_091476300.1

Inositol phosphate metabolism
1. Myo Inositol 1 phosphate synthase, EC 5.5.1.4
   D-Glucose 6-phosphate => 1D-myo-Inositol 1-phosphate  (cytosol)

Nicotinate and nicotinamide metabolism
1. NAPRTase, EC 2.4.2.11
   H+ + Nicotinate + 5-Phospho-alpha-D-ribose 1-diphosphate => Nicotinate D-ribonucleotide + Diphosphate  (cytosol)
   Genes: WP_091475747.1

Purine metabolism
1. Nucleoside diphosphate kinase  ATPIDP, EC 2.7.4.6
   ATP + IDP => ADP + ITP  (cytosol)
   Genes: WP_091473323.1

NAD Metabolism
1. Nicotinamide ribonucleotide phosphohydrolase, EC 3.1.3.5
   H2O + NMN => Phosphate + N Ribosylnicotinamide C11H15N2O5  (cytosol)
   Genes: WP_091474884.1
2. Purine nucleoside phosphorylase, EC 2.4.2.1
   Phosphate + N Ribosylnicotinamide C11H15N2O5 <=> H+ + Nicotinamide + Alpha-D-Ribose 1-phosphate  (cytosol)
   Genes: WP_091473249.1

Biomass and maintenance functions
1. Nucleoside-triphosphatase (ATP), EC 3.6.4.9
   ATP + H2O => ADP + H+ + Phosphate  (cytosol)
   Genes: WP_091472826.1 or WP_091473550.1 or WP_091475208.1
2. ATP maintenance requirement, EC 3.6.1.15, 3.6.1.3, 3.6.1.5
   ATP + H2O => ADP + H+ + Phosphate  (cytosol)
   Genes: none (spontaneous)

Respiration
1. Polyphosphate kinase
   ATP + Diphosphate => ADP + Inorganic triphosphate  (cytosol)
   Genes: WP_091475575.1 or WP_091476698.1
2. Polyphosphate kinase
   ATP + Phosphate => ADP + Diphosphate  (cytosol)
   Genes: WP_091475575.1

CoA Biosynthesis
1. 4'-Phosphopantothenate:L-cysteine ligase, EC 6.3.2.5
   D-4'-Phosphopantothenate + ATP + L-Cysteine => N-((R)-4-Phosphopantothenoyl)-L-cysteine + AMP + H+ + Diphosphate  (cytosol)

Starch metabolism
1. Pullulane hydrolysis by alpha-1,6 pullulanase and ?
   399 H2O + Pullulan (n=1200 repeat units, alpha-1,4 and alph-1,6 bounds) => 400 Maltotriose  (extracellular space)
   Genes: WP_091472777.1

Raffinose Metabolism
1. Raffinose hydrolyzing enzyme, EC 3.2.1.26
   H2O + Raffinose => D-Fructose + Melibiose  (cytosol)
   Genes: WP_091475557.1

Pentose and glucuronate interconversions
1. RBK Dr, EC 2.7.1.16, 2.7.1.47
   ATP + D-Ribulose => ADP + H+ + D-Ribulose 5-phosphate  (cytosol)

Glycogen and sucrose metabolism
1. Sucrose phosphate synthase, EC 2.4.1.14
   D-Fructose 6-phosphate + UDPglucose => H+ + Sucrose 6-phosphate + UDP  (cytosol)

Carbohydrates and related molecules
1. Succinate dehydrogenase
   FADH2 [cytosol] + 2 H+ [extracellular space] + Menaquinone 7 [cytosol] => FAD [cytosol] + 2 H+ [cytosol] + Menaquinol 7 [cytosol]
   Genes: WP_091473078.1 and WP_091473080.1 and WP_091473082.1

SUC transport
1. Sucrose transport in via ABC transport
   ATP [cytosol] + H2O [cytosol] + Sucrose [extracellular space] => ADP [cytosol] + H+ [cytosol] + Phosphate [cytosol] + Sucrose [cytosol]

Cofactor and Prosthetic Group Metabolism
1. Hydrogen peroxide reductase (thioredoxin), EC 1.11.1.16
   Hydrogen peroxide + Reduced thioredoxin => 2 H2O + Oxidized thioredoxin  (cytosol)
   Genes: (WP_091473074.1 and WP_091475933.1) or (WP_091473362.1 and WP_091475933.1) or (WP_091473796.1 and WP_091474777.1) or (WP_091473796.1 and WP_091474853.1)

Glycine, serine, alanine, and threonine metabolism
1. L-allo-Threonine Aldolase, EC 4.1.2.5
   L-Allo-threonine => Acetaldehyde + Glycine  (cytosol)

Thiamine metabolism
1. Thiaminase, EC 3.5.99.2
   H2O + Thiamin => 4-Amino-5-hydroxymethyl-2-methylpyrimidine + 4-Methyl-5-(2-hydroxyethyl)-thiazole + H+  (cytosol)

Tryptophan metabolism
1. Tryptophan transaminase, EC 2.6.1.27
   2-Oxoglutarate + L-Tryptophan <=> L-Glutamate + Indolepyruvate  (cytosol)
   Genes: WP_091475475.1 or WP_091475565.1

Aminosugar metabolism
1. UDP-N-acetyl-D-glucosamine 2-epimerase (Hydrolysis), EC 5.1.3.7
   H2O + UDP-N-acetyl-D-glucosamine => N-Acetyl-D-mannosamine + H+ + UDP  (cytosol)
   Genes: WP_091475446.1